One carbon pool by folate - Pandoraea fibrosis
KEGG pathway pfib00670
Organism: Pandoraea fibrosis (Prokaryotes > Bacteria > Betaproteobacteria > Pandoraea)
Genes are placed on KEGG's reference pathway by orthology. The organism may not use every step.
Class: Metabolism > Metabolism of cofactors and vitamins

## C1-unit interconversion, prokaryotes (module M00140, partly present)
Step 1: Tetrahydrofolate <=> 5,10-Methylenetetrahydrofolate. 5,10-Methylenetetrahydrofolate + Glycine + H2O <=> Tetrahydrofolate + L-Serine (R00945, EC 2.1.2.1). Catalysed by glycine hydroxymethyltransferase: PI93_010830.
Step 2: 5,10-Methylenetetrahydrofolate <=> 5,10-Methenyltetrahydrofolate. 5,10-Methylenetetrahydrofolate + NADP+ <=> 5,10-Methenyltetrahydrofolate + NADPH (R01220, EC 1.5.1.5). Catalysed by methylenetetrahydrofolate dehydrogenase (NADP+) / methenyltetrahydrofolate cyclohydrolase: folD (PI93_017700).
Step 3: 5,10-Methenyltetrahydrofolate <=> 10-Formyltetrahydrofolate. 5,10-Methenyltetrahydrofolate + H2O <=> 10-Formyltetrahydrofolate + H+ (R01655, EC 3.5.4.9). Catalysed by methylenetetrahydrofolate dehydrogenase (NADP+) / methenyltetrahydrofolate cyclohydrolase: folD.
Step 4: 10-Formyltetrahydrofolate <=> Tetrahydrofolate. Reaction R00943. No gene is listed for this step.

## Further reactions
  5-Methyltetrahydrofolate <=> Tetrahydrofolate. 5-Methyltetrahydrofolate + L-Homocysteine <=> Tetrahydrofolate + L-Methionine (R00946, EC 2.1.1.13). Catalysed by 5-methyltetrahydrofolate--homocysteine methyltransferase: metH (PI93_002050), PI93_002055.
  Tetrahydrofolate <=> 5,10-Methylenetetrahydrofolate. [Protein]-S8-aminomethyldihydrolipoyllysine + Tetrahydrofolate <=> Dihydrolipoylprotein + 5,10-Methylenetetrahydrofolate + Ammonia (R04125, EC 2.1.2.10). Catalysed by glycine cleavage system T protein (aminomethyltransferase): gcvT (PI93_023820).
  5,10-Methylenetetrahydrofolate <=> Dihydrofolate. dUMP + 5,10-Methylenetetrahydrofolate <=> Dihydrofolate + dTMP (R02101, EC 2.1.1.45). Catalysed by thymidylate synthase: PI93_019015.
  Dihydrofolate <=> Tetrahydrofolate. Tetrahydrofolate + NAD+ <=> Dihydrofolate + NADH + H+ (R00936, EC 1.5.1.3). Catalysed by dihydrofolate reductase: PI93_019020.
  Dihydrofolate <=> Tetrahydrofolate. Tetrahydrofolate + NADP+ <=> Dihydrofolate + NADPH + H+ (R00939, EC 1.5.1.3). Catalysed by dihydrofolate reductase: PI93_019020.
  5,10-Methylenetetrahydrofolate => 5-Methyltetrahydrofolate. 5-Methyltetrahydrofolate + NAD+ <=> 5,10-Methylenetetrahydrofolate + NADH + H+ (R07168, EC 1.5.1.54). Catalysed by methylenetetrahydrofolate reductase (NADH): metF (PI93_001330).
  5,10-Methenyltetrahydrofolate => Folinic acid. Folinic acid <=> 5,10-Methenyltetrahydrofolate + H2O (R02300, EC 2.1.2.10). Catalysed by glycine cleavage system T protein (aminomethyltransferase): gcvT.
  Folinic acid => 5,10-Methenyltetrahydrofolate. ATP + Folinic acid + H+ <=> ADP + Orthophosphate + 5,10-Methenyltetrahydrofolate (R02301, EC 6.3.3.2). Catalysed by 5-formyltetrahydrofolate cyclo-ligase: PI93_001485.
  5,10-Methenyltetrahydrofolate => Tetrahydrofolate. 5'-Phosphoribosylglycinamide + 5,10-Methenyltetrahydrofolate + H2O <=> 5'-Phosphoribosyl-N-formylglycinamide + Tetrahydrofolate (R04326, EC 2.1.2.2). Catalysed by phosphoribosylglycinamide formyltransferase 1: PI93_008775.
  10-Formyltetrahydrofolate => Tetrahydrofolate. 10-Formyltetrahydrofolate + H2O <=> Formate + Tetrahydrofolate (R00944, EC 3.5.1.10). Catalysed by formyltetrahydrofolate deformylase: purU (PI93_002790).
  10-Formyltetrahydrofolate => Tetrahydrofolate. L-Methionyl-tRNA + 10-Formyltetrahydrofolate <=> Tetrahydrofolate + N-Formylmethionyl-tRNA (R03940, EC 2.1.2.9). Catalysed by methionyl-tRNA formyltransferase: PI93_016875, PI93_000875.
  10-Formyltetrahydrofolate <=> Tetrahydrofolate. 10-Formyltetrahydrofolate + 5'-Phosphoribosylglycinamide <=> Tetrahydrofolate + 5'-Phosphoribosyl-N-formylglycinamide (R04325, EC 2.1.2.2). Catalysed by phosphoribosylglycinamide formyltransferase 1: PI93_008775.
  10-Formyltetrahydrofolate <=> Tetrahydrofolate. 10-Formyltetrahydrofolate + 1-(5'-Phosphoribosyl)-5-amino-4-imidazolecarboxamide <=> Tetrahydrofolate + 1-(5'-Phosphoribosyl)-5-formamido-4-imidazolecarboxamide (R04560, EC 2.1.2.3). Catalysed by phosphoribosylaminoimidazolecarboxamide formyltransferase / IMP cyclohydrolase: purH (PI93_006705).
  Folate => Tetrahydrofolate. Tetrahydrofolate + 2 NAD+ <=> Folate + 2 NADH + 2 H+ (R00937, EC 1.5.1.3). Catalysed by dihydrofolate reductase: PI93_019020.
  Folate => Tetrahydrofolate. Tetrahydrofolate + 2 NADP+ <=> Folate + 2 NADPH + 2 H+ (R00940, EC 1.5.1.3). Catalysed by dihydrofolate reductase: PI93_019020.
  Folate <=> Dihydrofolate. Dihydrofolate + NAD+ <=> Folate + NADH + H+ (R02235, EC 1.5.1.3). Catalysed by dihydrofolate reductase: PI93_019020.
  Folate <=> Dihydrofolate. Dihydrofolate + NADP+ <=> Folate + NADPH + H+ (R02236, EC 1.5.1.3). Catalysed by dihydrofolate reductase: PI93_019020.

## Modules complete in this genome
  Tetrahydrofolate biosynthesis, GTP => THF (M00126)
  Glycine cleavage system (M00621)
